Organism: Schrenkiella parvula
Source: MapMan bin assignment (PLAZA 5.0)

Subcomplex (7):
Sp6g33550, Sp6g17980, Sp3g32810, Sp2g07660, Sp1g34090, Sp1g23110, Sp3g02010

MRNA adaptor activities (6):
Sp5g21330, Sp6g06500, Sp6g21630, Sp6g39980, Sp7g04340, Sp7g21880

UAP56-associated mRNA factor (1):
Sp6g39810

Regulatory mRNA factor (2):
Sp3g13640, Sp6g20410

Regulatory mRNA factor (1):
Sp2g13570

MapMan bin: RNA processing > messenger ribonucleoparticle (mRNP) export > TREX/THO mRNP trafficking complex
Identifier: 16.10.1
Parent bin: RNA processing > messenger ribonucleoparticle (mRNP) export
Child terms with annotated genes: RNA processing > messenger ribonucleoparticle (mRNP) export > TREX/THO mRNP trafficking complex > THO subcomplex (7); RNA processing > messenger ribonucleoparticle (mRNP) export > TREX/THO mRNP trafficking complex > mRNA export adaptor activities (6); RNA processing > messenger ribonucleoparticle (mRNP) export > TREX/THO mRNP trafficking complex > UAP56-associated mRNA export factor (MOS11) (1); RNA processing > messenger ribonucleoparticle (mRNP) export > TREX/THO mRNP trafficking complex > regulatory mRNA export factor (SDE5) (2); RNA processing > messenger ribonucleoparticle (mRNP) export > TREX/THO mRNP trafficking complex > regulatory mRNA export factor (ZC11A) (1)
